Cobalamin transport and metabolism - Flavobacterium humidisoli
KEGG pathway fhu04980
Organism: Flavobacterium humidisoli (Prokaryotes > Bacteria > Bacteroidota > Flavobacterium)
Derived from the reference map by orthology, which does not show that the pathway is active here.
Class: Organismal Systems > Digestive system

Interactions and regulation (reference wiring, genes placed by orthology)
  Key: -> activation, -| inhibition, => induced expression, =| repressed expression, --- binding, -+- dissociation, ..> indirect effect, -/- lost interaction, ... state change.
  M0M44_23485 [MMAB] -> Cob(II)alamin (binding/association)
  Cobamide coenzyme -> scpA/M0M44_00045 [MUT]
  Cobamide coenzyme --- meaB
  meaB --- scpA/M0M44_00045 [MUT]

Genes
  M0M44_23485: cob(I)yrinic acid a,c-diamide adenosyltransferase [K00798; EC 2.5.1.17]
  meaB (M0M44_23570): methylmalonyl Co-A mutase-associated GTPase MeaB [K07588; EC 3.6.5.-]
  M0M44_00045: methylmalonyl-CoA mutase subunit beta [K01847; EC 5.4.99.2]
  scpA (M0M44_00050): methylmalonyl-CoA mutase [K01847; EC 5.4.99.2]
  M0M44_07760: homocysteine S-methyltransferase family protein [K00548; EC 2.1.1.13]
  metH (M0M44_07765): methionine synthase [K00548; EC 2.1.1.13]
